A KEGG organism pathway
Organism: Xenorhabdus poinarii (Prokaryotes > Bacteria > Enterobacteria > Xenorhabdus)
Derived from the reference map by orthology, which does not show that the pathway is active here.

[Reaction sequence 1]
Step 1: GTP => 2,5-Diamino-6-(5-phospho-D-ribosylamino)pyrimidin-4(3H)-one. GTP + 4 H2O <=> Formate + 2,5-Diamino-6-(5-phospho-D-ribosylamino)pyrimidin-4(3H)-one + 2 Orthophosphate (R00425, EC 3.5.4.25). Catalysed by GTP cyclohydrolase II: ribA (XPG1_0652), ribA (XPG1_1680), XPG1_1867, ribA (XPG1_2698).
Step 2: 2,5-Diamino-6-(5-phospho-D-ribosylamino)pyrimidin-4(3H)-one => 5-Amino-6-(5'-phosphoribosylamino)uracil. 2,5-Diamino-6-(5-phospho-D-ribosylamino)pyrimidin-4(3H)-one + H2O <=> 5-Amino-6-(5'-phosphoribosylamino)uracil + Ammonia (R03459, EC 3.5.4.26). Catalysed by diaminohydroxyphosphoribosylaminopyrimidine deaminase / 5-amino-6-(5-phosphoribosylamino)uracil reductase: ribD (XPG1_0431).
Step 3: 5-Amino-6-(5'-phosphoribosylamino)uracil => 5-Amino-6-(5'-phospho-D-ribitylamino)uracil. 5-Amino-6-(5'-phospho-D-ribitylamino)uracil + NADP+ <=> 5-Amino-6-(5'-phosphoribosylamino)uracil + NADPH + H+ (R03458, EC 1.1.1.193). Catalysed by diaminohydroxyphosphoribosylaminopyrimidine deaminase / 5-amino-6-(5-phosphoribosylamino)uracil reductase: ribD.
Step 4: 5-Amino-6-(5'-phospho-D-ribitylamino)uracil => 5-Amino-6-(1-D-ribitylamino)uracil. 5-Amino-6-(5'-phospho-D-ribitylamino)uracil + H2O <=> 5-Amino-6-(1-D-ribitylamino)uracil + Orthophosphate (R07280, EC 3.1.3.104). Catalysed by FMN hydrolase / 5-amino-6-(5-phospho-D-ribitylamino)uracil phosphatase: XPG1_3459.
Step 5: New starting compound: D-Ribulose 5-phosphate => L-3,4-Dihydroxybutan-2-one 4-phosphate. D-Ribulose 5-phosphate <=> L-3,4-Dihydroxybutan-2-one 4-phosphate + Formate (R07281, EC 4.1.99.12). Catalysed by 3,4-dihydroxy 2-butanone 4-phosphate synthase: ribB (XPG1_3004).
Step 6: 5-Amino-6-(1-D-ribitylamino)uracil + L-3,4-Dihydroxybutan-2-one 4-phosphate => 6,7-Dimethyl-8-(D-ribityl)lumazine. 5-Amino-6-(1-D-ribitylamino)uracil + L-3,4-Dihydroxybutan-2-one 4-phosphate <=> 6,7-Dimethyl-8-(D-ribityl)lumazine + 2 H2O + Orthophosphate (R04457, EC 2.5.1.78). Catalysed by 6,7-dimethyl-8-ribityllumazine synthase: ribH (XPG1_0432).
Step 7: 6,7-Dimethyl-8-(D-ribityl)lumazine => Riboflavin. 2 6,7-Dimethyl-8-(D-ribityl)lumazine <=> Riboflavin + 5-Amino-6-(1-D-ribitylamino)uracil (R00066, EC 2.5.1.9). Catalysed by riboflavin synthase: ribE (XPG1_1577).
Step 8: Riboflavin => FMN. ATP + Riboflavin <=> ADP + FMN (R00549, EC 2.7.1.26). Catalysed by riboflavin kinase / FMN adenylyltransferase: ribF (XPG1_2832).
Step 9: FMN => FAD. ATP + FMN <=> Diphosphate + FAD (R00161, EC 2.7.7.2). Catalysed by riboflavin kinase / FMN adenylyltransferase: ribF.

[Further reactions]
FMN => Riboflavin. FMN + H2O <=> Riboflavin + Orthophosphate (R00548, EC 3.1.3.102). Catalysed by FMN hydrolase / 5-amino-6-(5-phospho-D-ribitylamino)uracil phosphatase: XPG1_3459.
Riboflavin => Reduced riboflavin. Reduced riboflavin + NADP+ <=> Riboflavin + NADPH + H+ (R05707, EC 1.5.1.41). Catalysed by NAD(P)H-flavin reductase: fre (XPG1_3065).
FMN => Reduced FMN. Reduced FMN + NAD+ <=> FMN + NADH + H+ (R05705, EC 1.5.1.41). Catalysed by NAD(P)H-flavin reductase: fre.
Dimethylallyl phosphate + Reduced FMN => Prenylated FMNH2. Dimethylallyl phosphate + Reduced FMN <=> Prenylated FMNH2 + Orthophosphate (R11225, EC 2.5.1.129). Catalysed by flavin prenyltransferase: ubiX (XPG1_1210).
Riboflavin => Reduced riboflavin. Reduced riboflavin + NAD+ <=> Riboflavin + NADH + H+ (R09750, EC 1.5.1.41). Catalysed by NAD(P)H-flavin reductase: fre.
Dimethylallyl diphosphate => Dimethylallyl phosphate. Dimethylallyl diphosphate + H2O <=> Dimethylallyl phosphate + Orthophosphate (R12896, EC 3.6.1.-). Catalysed by ADP-ribose diphosphatase: nudF (XPG1_2999).

Name of this pathway: Riboflavin metabolism - Xenorhabdus poinarii
KEGG pathway xpo00740
Class: Metabolism > Metabolism of cofactors and vitamins

[Modules complete in this genome]
Riboflavin biosynthesis, plants and bacteria, GTP => riboflavin/FMN/FAD (M00125)
